Organism: Sulfitobacter sabulilitoris. Proteins placed by automatic annotation (unreviewed entries).

Sub-pathway: CoA from (R)-pantothenate
Step 1 of 5: pantothenate kinase (EC 2.7.1.33). Genes: coaX (FDT80_04970, A0A5S3PKT2)
  (R)-pantothenate + ATP = (R)-4'-phosphopantothenate + ADP + H(+) [RHEA:16373]
Step 3 of 5: phosphopantothenoylcysteine decarboxylase (EC 4.1.1.36); phosphopantothenate--cysteine ligase (CTP) (EC 6.3.2.5). Genes: coaBC (FDT80_14685, A0A5S3PBP1)
  N-[(R)-4-phosphopantothenoyl]-L-cysteine + H(+) = (R)-4'-phosphopantetheine + CO2 [RHEA:16793]
  (R)-4'-phosphopantothenate + L-cysteine + CTP = N-[(R)-4-phosphopantothenoyl]-L-cysteine + CMP + diphosphate + H(+) [RHEA:19397]
Step 4 of 5: pantetheine-phosphate adenylyltransferase (EC 2.7.7.3). Genes: coaD (FDT80_01760, A0A5S3PPA2)
  (R)-4'-phosphopantetheine + ATP + H(+) = 3'-dephospho-CoA + diphosphate [RHEA:19801]
Step 5 of 5: dephospho-CoA kinase (EC 2.7.1.24). Genes: coaE (FDT80_09990, A0A5S3PG25)
  3'-dephospho-CoA + ATP = ADP + CoA + H(+) [RHEA:18245]

Pathway: coenzyme A biosynthesis (cofactor biosynthesis) in Sulfitobacter sabulilitoris.
